NAD(+) biosynthesis in Dracunculus medinensis

Class: Cofactor biosynthesis. Proteins placed by automatic annotation (unreviewed entries).

Sub-pathway: deamido-NAD(+) from nicotinate D-ribonucleotide
Step 1 of 1: nicotinate-nucleotide adenylyltransferase (EC 2.7.7.18); nicotinamide-nucleotide adenylyltransferase (EC 2.7.7.1). Genes: DME_LOCUS55 (A0A0N4U777)
  nicotinate beta-D-ribonucleotide + ATP + H(+) = deamido-NAD(+) + diphosphate [RHEA:22860]
  beta-nicotinamide D-ribonucleotide + ATP + H(+) = diphosphate + NAD(+) [RHEA:21360]

Sub-pathway: nicotinamide D-ribonucleotide from 5-phospho-alpha-D-ribose 1-diphosphate and nicotinamide
Step 1 of 1: nicotinamide phosphoribosyltransferase (EC 2.4.2.12). Genes: DME_LOCUS5629 (A0A0N4U3G4)
  beta-nicotinamide D-ribonucleotide + diphosphate = 5-phospho-alpha-D-ribose 1-diphosphate + nicotinamide + H(+) [RHEA:16149]

Sub-pathway: quinolinate from L-kynurenine
Step 2 of 3: kynureninase (EC 3.7.1.3). Genes: DME_LOCUS732 (A0A0N4UE97)
  3-hydroxy-L-kynurenine + H2O = 3-hydroxyanthranilate + L-alanine + H(+) [RHEA:25143]
  L-kynurenine + H2O = anthranilate + L-alanine + H(+) [RHEA:16813]
